Organism: Mycena sanguinolenta. Proteins placed by automatic annotation (unreviewed entries).

Sub-pathway: GMP from XMP (L-Gln route)
Step 1 of 1: GMP synthase (glutamine-hydrolyzing) (EC 6.3.5.2). Genes: MSAN_00292300 (A0A8H7DI67)
  XMP + L-glutamine + ATP + H2O = GMP + L-glutamate + AMP + diphosphate + 2 H(+) [RHEA:11680]

Pathway: GMP biosynthesis (purine metabolism) in Mycena sanguinolenta.
